MapMan bin: Secondary metabolism > betaines > glycinebetaine biosynthesis > betaine-aldehyde dehydrogenase
Species: Glycine max
Database: MapMan bin assignment (MapMan store resource 533)
Identifier: 9.3.1.2
Parent bin: Secondary metabolism > betaines > glycinebetaine biosynthesis

Genes assigned to this bin (2):
- ALDH10A1 (betaine aldehyde dehydrogenase)
- ALDH10A2 (betaine aldehyde dehydrogenase)
